A KEGG organism pathway
Organism: Methyloprofundus sp. INp10_methR40d (Prokaryotes > Bacteria > other Gammaproteobacteria > Methyloprofundus)
The steps and any description are KEGG's general ones. This genome's genes are matched to them by orthology.

Reaction sequence 1:
1) 5-Phospho-alpha-D-ribose 1-diphosphate + L-Glutamine => 5-Phosphoribosylamine. 5-Phosphoribosylamine + Diphosphate + L-Glutamate <=> L-Glutamine + 5-Phospho-alpha-D-ribose 1-diphosphate + H2O (R01072, EC 2.4.2.14). Catalysed by amidophosphoribosyltransferase: methR_P1436.
2) 5-Phosphoribosylamine => 5'-Phosphoribosylglycinamide. ATP + 5-Phosphoribosylamine + Glycine <=> ADP + Orthophosphate + 5'-Phosphoribosylglycinamide (R04144, EC 6.3.4.13). Catalysed by phosphoribosylamine---glycine ligase: methR_P0150.
3) 5'-Phosphoribosylglycinamide => 5'-Phosphoribosyl-N-formylglycinamide. 10-Formyltetrahydrofolate + 5'-Phosphoribosylglycinamide <=> Tetrahydrofolate + 5'-Phosphoribosyl-N-formylglycinamide (R04325, EC 2.1.2.2). Catalysed by phosphoribosylglycinamide formyltransferase 1: methR_P0994.
4) 5'-Phosphoribosyl-N-formylglycinamide => 2-(Formamido)-N1-(5'-phosphoribosyl)acetamidine. ATP + 5'-Phosphoribosyl-N-formylglycinamide + L-Glutamine + H2O <=> ADP + Orthophosphate + 2-(Formamido)-N1-(5'-phosphoribosyl)acetamidine + L-Glutamate (R04463, EC 6.3.5.3). Catalysed by phosphoribosylformylglycinamidine synthase: methR_P1424.
5) 2-(Formamido)-N1-(5'-phosphoribosyl)acetamidine => Aminoimidazole ribotide. ATP + 2-(Formamido)-N1-(5'-phosphoribosyl)acetamidine <=> ADP + Orthophosphate + Aminoimidazole ribotide (R04208, EC 6.3.3.1). Catalysed by phosphoribosylformylglycinamidine cyclo-ligase: methR_P0878.
6) Aminoimidazole ribotide => 5-Carboxyamino-1-(5-phospho-D-ribosyl)imidazole. ATP + Aminoimidazole ribotide + HCO3- <=> ADP + Orthophosphate + 5-Carboxyamino-1-(5-phospho-D-ribosyl)imidazole (R07404, EC 6.3.4.18). Catalysed by 5-(carboxyamino)imidazole ribonucleotide synthase: methR_P3043.
7) 5-Carboxyamino-1-(5-phospho-D-ribosyl)imidazole <=> 1-(5-Phospho-D-ribosyl)-5-amino-4-imidazolecarboxylate (R07405, EC 5.4.99.18). Catalysed by 5-(carboxyamino)imidazole ribonucleotide mutase: methR_P3042.
8) 1-(5-Phospho-D-ribosyl)-5-amino-4-imidazolecarboxylate <=> 1-(5'-Phosphoribosyl)-5-amino-4-(N-succinocarboxamide)-imidazole. ATP + 1-(5-Phospho-D-ribosyl)-5-amino-4-imidazolecarboxylate + L-Aspartate <=> ADP + Orthophosphate + 1-(5'-Phosphoribosyl)-5-amino-4-(N-succinocarboxamide)-imidazole (R04591, EC 6.3.2.6). Catalysed by phosphoribosylaminoimidazole-succinocarboxamide synthase: methR_P3849.
9) 1-(5'-Phosphoribosyl)-5-amino-4-(N-succinocarboxamide)-imidazole <=> 1-(5'-Phosphoribosyl)-5-amino-4-imidazolecarboxamide. 1-(5'-Phosphoribosyl)-5-amino-4-(N-succinocarboxamide)-imidazole <=> Fumarate + 1-(5'-Phosphoribosyl)-5-amino-4-imidazolecarboxamide (R04559, EC 4.3.2.2). Catalysed by adenylosuccinate lyase: methR_P1766.
10) 1-(5'-Phosphoribosyl)-5-amino-4-imidazolecarboxamide => 1-(5'-Phosphoribosyl)-5-formamido-4-imidazolecarboxamide. 10-Formyltetrahydrofolate + 1-(5'-Phosphoribosyl)-5-amino-4-imidazolecarboxamide <=> Tetrahydrofolate + 1-(5'-Phosphoribosyl)-5-formamido-4-imidazolecarboxamide (R04560, EC 2.1.2.3). Catalysed by phosphoribosylaminoimidazolecarboxamide formyltransferase / IMP cyclohydrolase: methR_P0151.
11) 1-(5'-Phosphoribosyl)-5-formamido-4-imidazolecarboxamide <=> IMP. IMP + H2O <=> 1-(5'-Phosphoribosyl)-5-formamido-4-imidazolecarboxamide (R01127, EC 3.5.4.10). Catalysed by phosphoribosylaminoimidazolecarboxamide formyltransferase / IMP cyclohydrolase: methR_P0151.

Reaction sequence 2:
1) IMP => Xanthosine 5'-phosphate. IMP + NAD+ + H2O <=> Xanthosine 5'-phosphate + NADH + H+ (R01130, EC 1.1.1.205). Catalysed by IMP dehydrogenase: methR_P0315.
2) Xanthosine 5'-phosphate => GMP. ATP + Xanthosine 5'-phosphate + Ammonia <=> AMP + Diphosphate + GMP (R01230, EC 6.3.5.2). Catalysed by GMP synthase (glutamine-hydrolysing): methR_P0316. Alternatively: ATP + Xanthosine 5'-phosphate + L-Glutamine + H2O <=> AMP + Diphosphate + GMP + L-Glutamate (R01231, EC 6.3.5.2). Catalysed by GMP synthase (glutamine-hydrolysing): methR_P0316.
3) GMP <=> GDP. ATP + GMP <=> ADP + GDP (R00332, EC 2.7.4.8). Catalysed by guanylate kinase: methR_P3551.
4) GDP <=> GTP. ATP + GDP <=> ADP + GTP (R00330, EC 2.7.4.6). Catalysed by nucleoside-diphosphate kinase: methR_P3205.

Reaction sequence 3:
1) IMP => N6-(1,2-Dicarboxyethyl)-AMP. GTP + IMP + L-Aspartate <=> GDP + Orthophosphate + N6-(1,2-Dicarboxyethyl)-AMP (R01135, EC 6.3.4.4). Catalysed by adenylosuccinate synthase: methR_P0685.
2) N6-(1,2-Dicarboxyethyl)-AMP => AMP. N6-(1,2-Dicarboxyethyl)-AMP <=> Fumarate + AMP (R01083, EC 4.3.2.2). Catalysed by adenylosuccinate lyase: methR_P1766.
3) AMP <=> ADP. ATP + AMP <=> 2 ADP (R00127, EC 2.7.4.3). Catalysed by adenylate kinase: methR_P1398.
4) ADP <=> ATP. ATP + NDP <=> ADP + Nucleoside triphosphate (R00331, EC 2.7.4.6). Catalysed by nucleoside-diphosphate kinase: methR_P3205.

Reaction sequence 4:
1) ADP => dADP. dADP + Thioredoxin disulfide + H2O <=> Thioredoxin + ADP (R02017, EC 1.17.4.1). Catalysed by ribonucleoside-diphosphate reductase alpha chain: methR_P3754.
2) dADP <=> dATP. ATP + dADP <=> ADP + dATP (R01137, EC 2.7.4.6). Catalysed by nucleoside-diphosphate kinase: methR_P3205.
3) New starting compound: GDP => dGDP. dGDP + Thioredoxin disulfide + H2O <=> GDP + Thioredoxin (R02019, EC 1.17.4.1). Catalysed by ribonucleoside-diphosphate reductase alpha chain: methR_P3754.
4) dGDP <=> dGTP. ATP + dGDP <=> ADP + dGTP (R01857, EC 2.7.4.6). Catalysed by nucleoside-diphosphate kinase: methR_P3205.
5) New starting compound: CDP => dCDP. dCDP + Thioredoxin disulfide + H2O <=> Thioredoxin + CDP (R02024, EC 1.17.4.1). Catalysed by ribonucleoside-diphosphate reductase alpha chain: methR_P3754.
6) dCDP => dCTP. ATP + dCDP <=> ADP + dCTP (R02326, EC 2.7.4.6). Catalysed by nucleoside-diphosphate kinase: methR_P3205.
7) New starting compound: UDP => dUDP. dUDP + Thioredoxin disulfide + H2O <=> Thioredoxin + UDP (R02018, EC 1.17.4.1). Catalysed by ribonucleoside-diphosphate reductase alpha chain: methR_P3754.
8) dUDP => dUTP. ATP + dUDP <=> ADP + dUTP (R02331, EC 2.7.4.6). Catalysed by nucleoside-diphosphate kinase: methR_P3205.

Reaction sequence 5 (genes listed for only part of it):
1) AMP => IMP. Reaction R00181. No gene is listed for this step.
2) IMP => Inosine. IMP + H2O <=> Inosine + Orthophosphate (R01126, EC 3.1.3.5, 3.1.3.-). Catalysed by 5'-nucleotidase: methR_P2311; 5'/3'-nucleotidase: methR_P0643; GMP/IMP 5'-nucleotidase: methR_P3766.
3) From the substrate of step 1: AMP => Adenosine. AMP + H2O <=> Adenosine + Orthophosphate (R00183, EC 3.1.3.5). Catalysed by 5'-nucleotidase: methR_P2311; 5'/3'-nucleotidase: methR_P0643.
4) Adenosine => Inosine. Adenosine + H2O <=> Inosine + Ammonia (R01560, EC 3.5.4.4). Catalysed by purine-nucleoside/S-methyl-5'-thioadenosine phosphorylase / adenosine deaminase: methR_P0026.
5) Inosine <=> Hypoxanthine. Inosine + Orthophosphate <=> Hypoxanthine + alpha-D-Ribose 1-phosphate (R01863, EC 2.4.2.1). Catalysed by purine-nucleoside/S-methyl-5'-thioadenosine phosphorylase / adenosine deaminase: methR_P0026; purine/pyrimidine-nucleoside phosphorylase: methR_P2538.
6) Hypoxanthine => Xanthine. Reaction R01768 or R01769. No gene is listed for this step.
7) Xanthine => Urate. Reaction R02103 or R02107. No gene is listed for this step.

Reaction sequence 6 (genes listed for only part of it):
1) GMP => Guanosine. GMP + H2O <=> Guanosine + Orthophosphate (R01227, EC 3.1.3.5, 3.1.3.-). Catalysed by 5'-nucleotidase: methR_P2311; 5'/3'-nucleotidase: methR_P0643; GMP/IMP 5'-nucleotidase: methR_P3766.
2) Guanosine <=> Guanine. Guanosine + Orthophosphate <=> Guanine + alpha-D-Ribose 1-phosphate (R02147, EC 2.4.2.1). Catalysed by purine-nucleoside/S-methyl-5'-thioadenosine phosphorylase / adenosine deaminase: methR_P0026; purine/pyrimidine-nucleoside phosphorylase: methR_P2538.
3) Guanine => Xanthine. Guanine + H2O <=> Xanthine + Ammonia (R01676, EC 3.5.4.3). Catalysed by guanine deaminase: methR_P0446.
4) Xanthine => Urate. Reaction R02103 or R02107. No gene is listed for this step.

Further reactions:
  D-Ribose 5-phosphate => 5-Phospho-alpha-D-ribose 1-diphosphate. ATP + D-Ribose 5-phosphate <=> AMP + 5-Phospho-alpha-D-ribose 1-diphosphate (R01049, EC 2.7.6.1). Catalysed by ribose-phosphate pyrophosphokinase: methR_P2143, methR_P3507.
  1-(5'-Phosphoribosyl)-5-amino-4-imidazolecarboxamide <=> 5-Amino-4-imidazolecarboxyamide. 1-(5'-Phosphoribosyl)-5-amino-4-imidazolecarboxamide + Diphosphate <=> 5-Amino-4-imidazolecarboxyamide + 5-Phospho-alpha-D-ribose 1-diphosphate (R04378, EC 2.4.2.7). Catalysed by adenine phosphoribosyltransferase: methR_P0928.
  Adenine => Hypoxanthine. Adenine + H2O <=> Hypoxanthine + Ammonia (R01244, EC 3.5.4.2). Catalysed by adenine deaminase: methR_P3525.
  Hypoxanthine => IMP. IMP + Diphosphate <=> Hypoxanthine + 5-Phospho-alpha-D-ribose 1-diphosphate (R01132, EC 2.4.2.8). Catalysed by hypoxanthine phosphoribosyltransferase: methR_P3531.
  dAMP <=> dADP. ATP + dAMP <=> ADP + dADP (R01547, EC 2.7.4.3). Catalysed by adenylate kinase: methR_P1398.
  dAMP <=> Deoxyadenosine. dAMP + H2O <=> Deoxyadenosine + Orthophosphate (R02088, EC 3.1.3.5, 3.1.3.89). Catalysed by 5'-nucleotidase: methR_P2311; 5'/3'-nucleotidase: methR_P0643; 5'-deoxynucleotidase: methR_P3713.
  AMP <=> Adenine. AMP + Diphosphate <=> Adenine + 5-Phospho-alpha-D-ribose 1-diphosphate (R00190, EC 2.4.2.7). Catalysed by adenine phosphoribosyltransferase: methR_P0928.
  Adenosine <=> AMP. ATP + Adenosine <=> ADP + AMP (R00185, EC 2.7.1.20). Catalysed by adenosine kinase: methR_P2088.
  Adenosine <=> Adenine. Adenosine + Orthophosphate <=> Adenine + alpha-D-Ribose 1-phosphate (R01561, EC 2.4.2.1). Catalysed by purine-nucleoside/S-methyl-5'-thioadenosine phosphorylase / adenosine deaminase: methR_P0026; purine/pyrimidine-nucleoside phosphorylase: methR_P2538.
  Xanthine => Xanthosine 5'-phosphate. Xanthosine 5'-phosphate + Diphosphate <=> Xanthine + 5-Phospho-alpha-D-ribose 1-diphosphate (R02142, EC 2.4.2.8). Catalysed by hypoxanthine phosphoribosyltransferase: methR_P3531.
  Xanthosine 5'-phosphate => Xanthosine. Xanthosine 5'-phosphate + H2O <=> Xanthosine + Orthophosphate (R02719, EC 3.1.3.5). Catalysed by 5'-nucleotidase: methR_P2311; 5'/3'-nucleotidase: methR_P0643.
  Xanthosine <=> Xanthine. Xanthosine + Orthophosphate <=> Xanthine + alpha-D-Ribose 1-phosphate (R02297, EC 2.4.2.1). Catalysed by purine/pyrimidine-nucleoside phosphorylase: methR_P2538.
  P1,P4-Bis(5'-adenosyl)tetraphosphate => ADP. P1,P4-Bis(5'-adenosyl)tetraphosphate + H2O <=> 2 ADP (R00125, EC 3.6.1.41). Catalysed by bis(5'-nucleosyl)-tetraphosphatase (symmetrical): methR_P3737.
  ATP => AMP. ATP + H2O <=> AMP + Diphosphate (R00087, EC 3.6.1.9). Catalysed by nucleoside triphosphate diphosphatase: methR_P2539.
  ATP => 3',5'-Cyclic AMP. ATP <=> 3',5'-Cyclic AMP + Diphosphate (R00089, EC 4.6.1.1). Catalysed by adenylate cyclase: methR_P2574, methR_P3758, methR_PLP0027; adenylate cyclase, class 1: methR_P2911.
  3',5'-Cyclic AMP => AMP. 3',5'-Cyclic AMP + H2O <=> AMP (R00191, EC 3.1.4.53). Catalysed by 3',5'-cyclic-AMP phosphodiesterase: methR_P2126.
  Guanine => GMP. GMP + Diphosphate <=> Guanine + 5-Phospho-alpha-D-ribose 1-diphosphate (R01229, EC 2.4.2.8). Catalysed by hypoxanthine phosphoribosyltransferase: methR_P3531.
  dGTP => dGMP. dGTP + H2O <=> dGMP + Diphosphate (R01855, EC 3.6.1.-). Catalysed by XTP/dITP diphosphohydrolase: methR_P2948.
  dGMP <=> Deoxyguanosine. dGMP + H2O <=> Deoxyguanosine + Orthophosphate (R01968, EC 3.1.3.5, 3.1.3.89). Catalysed by 5'-nucleotidase: methR_P2311; 5'/3'-nucleotidase: methR_P0643; 5'-deoxynucleotidase: methR_P3713.
  dGMP <=> dGDP. ATP + dGMP <=> ADP + dGDP (R02090, EC 2.7.4.8). Catalysed by guanylate kinase: methR_P3551.
  N6-Succino-2-amino-2'-deoxyadenylate => dZMP. N6-Succino-2-amino-2'-deoxyadenylate <=> dZMP + Fumarate (R12851, EC 4.3.2.2). Catalysed by adenylosuccinate lyase: methR_P1766.
  dZMP => dZDP. dZMP + ATP <=> dZDP + ADP (R12852, EC 2.7.4.8). Catalysed by guanylate kinase: methR_P3551.
  dZDP => dZTP. dZDP + ATP <=> dZTP + ADP (R12853, EC 2.7.4.6). Catalysed by nucleoside-diphosphate kinase: methR_P3205.
  GTP => GMP. GTP + H2O <=> GMP + Diphosphate (R00426, EC 3.6.1.9). Catalysed by nucleoside triphosphate diphosphatase: methR_P2539.
  GTP => Guanosine 3'-diphosphate 5'-triphosphate. ATP + GTP <=> AMP + Guanosine 3'-diphosphate 5'-triphosphate (R00429, EC 2.7.6.5). Catalysed by GTP pyrophosphokinase: methR_P3650; GTP diphosphokinase / guanosine-3',5'-bis(diphosphate) 3'-diphosphatase: methR_P2246.
  Guanosine 3'-diphosphate 5'-triphosphate <=> Guanosine 3',5'-bis(diphosphate). Guanosine 3'-diphosphate 5'-triphosphate + H2O <=> Guanosine 3',5'-bis(diphosphate) + Orthophosphate (R03409, EC 3.6.1.11, 3.6.1.40). Catalysed by exopolyphosphatase / guanosine-5'-triphosphate,3'-diphosphate pyrophosphatase: methR_P3256.
  Guanosine 3',5'-bis(diphosphate) <=> GDP. Guanosine 3',5'-bis(diphosphate) + H2O <=> GDP + Diphosphate (R00336, EC 3.1.7.2). Catalysed by GTP diphosphokinase / guanosine-3',5'-bis(diphosphate) 3'-diphosphatase: methR_P2246.
  GTP => 3',5'-Cyclic GMP. GTP <=> 3',5'-Cyclic GMP + Diphosphate (R00434, EC 4.6.1.1). Catalysed by adenylate cyclase: methR_P2574, methR_P3758, methR_PLP0027; adenylate cyclase, class 1: methR_P2911.
  IDP <=> ITP. ATP + IDP <=> ADP + ITP (R00722, EC 2.7.4.6). Catalysed by nucleoside-diphosphate kinase: methR_P3205.
  ITP => IMP. ITP + H2O <=> IMP + Diphosphate (R00720, EC 3.6.1.66). Catalysed by XTP/dITP diphosphohydrolase: methR_P2948; nucleoside triphosphate diphosphatase: methR_P2539.
  ADP-ribose => D-Ribose 5-phosphate. ADP-ribose + H2O <=> AMP + D-Ribose 5-phosphate (R01054, EC 3.6.1.13, 3.6.1.-). Catalysed by ADP-ribose diphosphatase: methR_P3325; ADP compounds hydrolase: methR_P3765.
  alpha-D-Ribose 1-phosphate <=> D-Ribose 5-phosphate (R01057, EC 5.4.2.2). Catalysed by phosphoglucomutase: methR_P0988; phosphomannomutase / phosphoglucomutase: methR_P3845.
  XTP => Xanthosine 5'-phosphate. XTP + H2O <=> Xanthosine 5'-phosphate + Diphosphate (R02720, EC 3.6.1.66). Catalysed by XTP/dITP diphosphohydrolase: methR_P2948.
  dIDP <=> dITP. ATP + dIDP <=> ADP + dITP (R03530, EC 2.7.4.6). Catalysed by nucleoside-diphosphate kinase: methR_P3205.
  dITP => 2'-Deoxyinosine 5'-phosphate. dITP + H2O <=> 2'-Deoxyinosine 5'-phosphate + Diphosphate (R03531, EC 3.6.1.66). Catalysed by XTP/dITP diphosphohydrolase: methR_P2948.
  3'-AMP => Adenosine. 3'-AMP + H2O <=> Adenosine + Orthophosphate (R01562, EC 3.1.3.6). Catalysed by 5'/3'-nucleotidase: methR_P0643.
  Guanosine 3'-phosphate => Guanosine. Guanosine 3'-phosphate + H2O <=> Guanosine + Orthophosphate (R02148, EC 3.1.3.6). Catalysed by 5'/3'-nucleotidase: methR_P0643.
  Sulfate => Adenylyl sulfate. ATP + Sulfate <=> Diphosphate + Adenylyl sulfate (R00529, EC 2.7.7.4). Catalysed by sulfate adenylyltransferase subunit 1: methR_P2009; sulfate adenylyltransferase subunit 2: methR_P2008.
  Adenylyl sulfate => 3'-Phosphoadenylyl sulfate. ATP + Adenylyl sulfate <=> ADP + 3'-Phosphoadenylyl sulfate (R00509, EC 2.7.1.25). Catalysed by adenylylsulfate kinase: methR_P1290.

The pathway described above: Purine metabolism - Methyloprofundus sp. INp10_methR40d
KEGG pathway mein00230
Class: Metabolism > Nucleotide metabolism

Modules complete in this genome:
  De novo purine biosynthesis, PRPP + glutamine => IMP (M00048)
  Adenine ribonucleotide biosynthesis, IMP => ADP,ATP (M00049)
  Guanine ribonucleotide biosynthesis, IMP => GDP,GTP (M00050)
  PRPP biosynthesis, ribose-5P => PRPP (M00005)
